Organism: Populus trichocarpa
Source: MapMan bin assignment (PLAZA 5.0)

Genes assigned to this bin (1):
- ndhC (NADH dehydrogenase subunit 3)

MapMan bin: Photosynthesis > photophosphorylation > chlororespiration > NADH dehydrogenase-like (NDH) complex > membrane subcomplex M > component NdhC
Identifier: 1.1.8.1.1.3
Parent bin: Photosynthesis > photophosphorylation > chlororespiration > NADH dehydrogenase-like (NDH) complex > membrane subcomplex M
